Organism: Halomonas stenophila. Proteins placed by automatic annotation (unreviewed entries).

Member: D-glycero-beta-D-manno-heptose 1-phosphate adenylyltransferase (EC 2.7.7.70); D-glycero-beta-D-manno-heptose-7-phosphate kinase (EC 2.7.1.167). Genes: hldE (FHR97_001444, A0A7W5ETR8)
  D-glycero-beta-D-manno-heptose 1-phosphate + ATP + H(+) = ADP-D-glycero-beta-D-manno-heptose + diphosphate [RHEA:27465]
  D-glycero-beta-D-manno-heptose 7-phosphate + ATP = D-glycero-beta-D-manno-heptose 1,7-bisphosphate + ADP + H(+) [RHEA:27473]
Member: lipid IVA 3-deoxy-D-manno-octulosonic acid transferase (EC 2.4.99.12). Genes: FHR97_001443 (A0A7W5ESE4)
  lipid IVA (E. coli) + CMP-3-deoxy-beta-D-manno-octulosonate = alpha-Kdo-(2->6)-lipid IVA (E. coli) + CMP + H(+) [RHEA:28066]
Member: 3-deoxy-D-manno-octulosonic acid kinase (EC 2.7.1.166). Genes: kdkA (FHR97_001446, A0A7W5ESE2)
  an alpha-Kdo-(2->6)-lipid IVA + ATP = a 4-O-phospho-alpha-Kdo-(2->6)-lipid IVA + ADP + H(+) [RHEA:74271]

Pathway: LPS core biosynthesis (bacterial outer membrane biogenesis) in Halomonas stenophila.
